Organism: Agrococcus jenensis. Proteins placed by automatic annotation (unreviewed entries).

Member: phosphatidylglycerol--prolipoprotein diacylglyceryl transferase (EC 2.5.1.145). Genes: lgt (EDD26_2443, A0A3N2AVJ4)
  L-cysteinyl-[prolipoprotein] + a 1,2-diacyl-sn-glycero-3-phospho-(1'-sn-glycerol) = an S-1,2-diacyl-sn-glyceryl-L-cysteinyl-[prolipoprotein] + sn-glycerol 1-phosphate + H(+) [RHEA:56712]

Pathway: lipoprotein biosynthesis (diacylglyceryl transfer) (protein modification) in Agrococcus jenensis.
